Organism: Nocardia flavorosea. Proteins placed by automatic annotation (unreviewed entries).

Sub-pathway: spermidine from putrescine
Step 1 of 1: spermidine synthase (EC 2.5.1.16). Genes: speE (HGA15_14750, A0A846YI92)
  S-adenosyl 3-(methylsulfanyl)propylamine + putrescine = S-methyl-5'-thioadenosine + spermidine + H(+) [RHEA:12721]

Pathway: spermidine biosynthesis (amine and polyamine biosynthesis) in Nocardia flavorosea.
